[NiFe] hydrogenase maturation in BD1-7 clade bacterium

Class: Protein modification. Proteins placed by automatic annotation (unreviewed entries).

Member. Genes: hypF (OPDIPICF_02347, A0A5S9QLZ3)
  C-terminal L-cysteinyl-[HypE protein] + carbamoyl phosphate + ATP + H2O = C-terminal S-carboxamide-L-cysteinyl-[HypE protein] + AMP + phosphate + diphosphate + H(+) [RHEA:55636]
